Pyrimidine degradation in Anaerocolumna cellulosilytica SN021

Genome GCF_014218335.1 (Clostridia); 6 of 7 orthologous groups present.

- PncA, Ureidoacrylate amidohydrolase (COG1335; EC 3.5.1.110): acsn021_RS05255 (WP_184090723.1, 180 aa), acsn021_RS10060 (WP_184093322.1, 172 aa), acsn021_RS15790 (WP_184095989.1, 181 aa)
- RidA, Enamine deaminase RidA (COG0251; EC 3.5.99.10): acsn021_RS02145 (WP_184096168.1, 121 aa), acsn021_RS04040 (WP_184095163.1, 127 aa), acsn021_RS08395 (WP_184091467.1, 131 aa), acsn021_RS21110 (WP_184091957.1, 125 aa)
- NfnB, Malonic semialdehyde reductase (COG0778; EC 1.1.1.298): acsn021_RS00805 (WP_184095730.1, 246 aa), acsn021_RS04275 (WP_184090186.1, 271 aa), acsn021_RS06930 (WP_184092480.1, 254 aa), acsn021_RS08270 (WP_184094430.1, 168 aa), acsn021_RS08370 (WP_243167799.1, 261 aa), acsn021_RS11145 (WP_184089517.1, 186 aa), acsn021_RS17105 (WP_184093642.1, 256 aa), acsn021_RS18210 (WP_184091798.1, 191 aa), acsn021_RS22160 (WP_184092745.1, 172 aa)
- YdfG, 3-hydroxy acid dehydrogenase (COG4221; 1.1.1.298;EC 1.1.1.381): acsn021_RS09910 (WP_184093351.1, 3168 aa), acsn021_RS09925 (WP_184093348.1, 6555 aa)
- RutF, NADH-flavin reductase (COG1853; EC 1.5.1.42): acsn021_RS03815 (WP_184095587.1, 190 aa), acsn021_RS06285 (WP_184092925.1, 181 aa), acsn021_RS10125 (WP_243167898.1, 216 aa), acsn021_RS10795 (WP_184089697.1, 172 aa), acsn021_RS22215 (WP_184092756.1, 196 aa)
- UraA, Xanthine/uracil permease (COG2233): acsn021_RS03455 (WP_184095838.1, 422 aa)
Not found in this genome: SsuD (COG2141)
